Clusters of the STRING functional association network
Organism: Pseudomonas psychrophila
Each line gives the genes, then the name.

pncB, nadE, SDU45309.1, SDU49596.1, nudC -> Pyridine nucleotide metabolic process
SDU39388.1, SDU60717.1, SDU60727.1, nadA, SDU73353.1 -> NAD biosynthetic process
SDU23340.1, dapF, SDU23419.1, xerC, SDU23476.1 -> Mixed, incl. DNA integration, and Amino-acid racemase activity
cmoM, ubiE, SDU11970.1, SDU15433.1, SDU15459.1, ubiD, SDU23582.1, ubiC, ubiA, SDU26405.1, bioA, SDU29611.1, SDU31430.1, srkA, SDU31484.1, bioB, bioF, SDU31622.1, bioC, bioD, coq7, ubiX, cmoB, cmoA, SDU47876.1, SDU50857.1, ubiG, SDU56526.1, SDU63868.1, SDU63879.1, SDU65865.1, SDU71762.1, SDU71776.1, dapE, SDU73724.1 -> Mixed, incl. Ubiquinone metabolic process, and Biotin metabolic process
cmoM, ubiE, SDU11970.1, SDU15433.1, SDU15459.1, ubiD, SDU23582.1, ubiC, ubiA, SDU26405.1, SDU29611.1, coq7, ubiX, cmoB, cmoA, SDU47876.1, SDU50857.1, ubiG, SDU56526.1, SDU65865.1, SDU71762.1, SDU71776.1 -> Mixed, incl. Ubiquinone metabolic process, and Methyltransferase domain
cmoM, ubiE, SDU11970.1, SDU15433.1, SDU15459.1, SDU23582.1, SDU26405.1, SDU29611.1, coq7, cmoB, cmoA, SDU47876.1, SDU50857.1, ubiG, SDU56526.1, SDU65865.1 -> Mixed, incl. Ubiquinone metabolic process, and Methyltransferase domain
ubiE, SDU11970.1, SDU15433.1, SDU15459.1, SDU23582.1, SDU29611.1, coq7, SDU47876.1, SDU50857.1, ubiG, SDU56526.1 -> Ubiquinone metabolic process, and 3-(3-hydroxy)phenylpropionate metabolic process
ubiE, SDU11970.1, SDU15459.1, SDU23582.1, SDU47876.1, SDU50857.1 -> Ubiquinone metabolic process, and 3-(3-hydroxy)phenylpropionate metabolic process
rplQ, rplU, rpmA, rplS, rplY, rpsO -> Structural constituent of ribosome
bioA, SDU31430.1, srkA, SDU31484.1, bioB, bioF, SDU31622.1, bioC, bioD, SDU63868.1, SDU63879.1 -> Mixed, incl. Biotin biosynthesis, and Serine/threonine-protein kinase
bioA, bioB, bioF, SDU31622.1, bioC, bioD -> Biotin biosynthesis
SDU28176.1, SDU28202.1, SDU28255.1, SDU28277.1, metXS, SDU28333.1, SDU28363.1, SDU28388.1, proC, SDU28440.1, SDU38960.1 -> Mostly uncharacterized, incl. HemN C-terminal domain, and pyrroline-5-carboxylate reductase activity
SDU28176.1, SDU28202.1, SDU28255.1, SDU28277.1, metXS -> Mixed, incl. HemN C-terminal domain, and Succinyltransferase activity
SDU28363.1, SDU28388.1, proC, SDU28440.1, SDU38960.1 -> Mixed, incl. pyrroline-5-carboxylate reductase activity, and Regulation of multicellular organismal process
SDU05124.1, thiC, thiI, SDU13526.1, fdhD, SDU28083.1, thiG, glpE, thiE, SDU36610.1, SDU37746.1, iscS, SDU47715.1, SDU50175.1, SDU50635.1, mobA, SDU51131.1, SDU51143.1, tusA, truA, SDU60904.1, SDU61315.1, SDU61972.1, SDU61985.1, SDU61996.1, SDU62008.1, SDU69072.1, SDU69084.1, SDU69094.1, SDU69104.1, gloB, SDU71964.1, SDU72329.1, SDU73699.1, SDU73704.1, SDU73709.1, SDU74187.1, SDU74192.1, moaC, SDU74877.1 -> Mixed, incl. Sulfur relay system, and Thiamine diphosphate metabolic process
SDU05124.1, thiC, thiI, SDU13526.1, SDU28083.1, thiG, glpE, thiE, SDU36610.1, SDU37746.1, iscS, SDU47715.1, SDU50635.1, tusA, truA, SDU60904.1, SDU69072.1, SDU69084.1, SDU69094.1, SDU69104.1, gloB, SDU71964.1, SDU72329.1, SDU73699.1, SDU73704.1, SDU73709.1, SDU74877.1 -> Sulfur relay system, and Thiamine diphosphate metabolic process
thiC, thiI, SDU28083.1, thiG, thiE, SDU36610.1, iscS, SDU50635.1, tusA, SDU69072.1, SDU69084.1, SDU69094.1, SDU69104.1, SDU71964.1, SDU72329.1, SDU73699.1, SDU73704.1, SDU73709.1, SDU74877.1 -> Sulfur relay system, and Thiamine diphosphate metabolic process
thiI, iscS, tusA, SDU69072.1, SDU69084.1, SDU69094.1, SDU69104.1, SDU71964.1 -> tRNA thio-modification, and DsrE/DsrF-like family
thiC, SDU28083.1, thiG, thiE, SDU36610.1, SDU50635.1 -> Thiamine diphosphate metabolic process
SDU05124.1, SDU13526.1, glpE, SDU37746.1, SDU47715.1, truA, SDU60904.1, gloB -> Metallo-beta-lactamase superfamily, and Rhodanese Homology Domain
fdhD, SDU50175.1, mobA, SDU51131.1, SDU51143.1, SDU61315.1, SDU61972.1, SDU61985.1, SDU61996.1, SDU62008.1, SDU74187.1, SDU74192.1, moaC -> Prosthetic group metabolic process, and XdhC and CoxI family
SDU50175.1, SDU51131.1, SDU51143.1, SDU74187.1, SDU74192.1, moaC -> Prosthetic group metabolic process
rplW, rplP, rplF, rplO, secY -> Peptide binding, and rRNA-binding
SDU61315.1, SDU61972.1, SDU61985.1, SDU61996.1, SDU62008.1 -> Mixed, incl. XdhC and CoxI family, and [2Fe-2S] binding domain
cyaY, SDU32821.1, erpA, trmJ, SDU42376.1, SDU42414.1, SDU42429.1, hscB, hscA, SDU42488.1, SDU42508.1, rlmN, SDU42562.1, hisS, SDU42633.1, SDU43997.1, SDU53642.1, nfuA, SDU71294.1, SDU74588.1, SDU75444.1 -> Mixed, incl. Iron-sulfur cluster assembly, and Iron-dependent Transcriptional regulator
cyaY, SDU32821.1, erpA, SDU42376.1, SDU42414.1, SDU42429.1, hscB, hscA, SDU42488.1, SDU42508.1, nfuA, SDU71294.1 -> Iron-sulfur cluster assembly, and Tellurite resistance protein TerB
SDU42429.1, hscB, hscA, SDU42488.1, SDU42508.1 -> Iron-sulfur cluster assembly
trmJ, rlmN, SDU42562.1, hisS, SDU42633.1 -> Mixed, incl. tRNA 2-O-methyltransferase activity, and Integral component of external side of plasma membrane
SDU53276.1, SDU53287.1, hflD, mnmA, nudJ -> Mixed, incl. Nucleoside-diphosphatase activity, and Thiamine biosynthesis protein (ThiI)
dsbD, msrA, SDU10548.1, gshA, SDU15998.1, SDU16529.1, SDU25236.1, SDU25757.1, SDU26104.1, gshB, SDU34622.1, SDU37814.1, dsbB, SDU44048.1, SDU46436.1, SDU46451.1, SDU46932.1, msrB, SDU50913.1, SDU51561.1, SDU51571.1, SDU51602.1, SDU54588.1, SDU54597.1, dsbD-2, SDU54619.1, SDU54629.1, SDU56433.1, SDU57355.1, SDU60878.1, SDU60891.1, SDU61451.1, SDU61918.1, SDU63250.1, SDU63613.1, SDU66312.1, SDU69651.1, SDU69660.1, SDU69668.1, SDU69678.1, SDU69687.1, ccmE, SDU69708.1, ccmC, SDU69726.1, ccmA, SDU73932.1, pepA, SDU74513.1, SDU74528.1, fur-2, SDU75815.1 -> Mixed, incl. Oxidoreductase activity, acting on a sulfur group of donors, and Peroxidase activity
dsbD, msrA, SDU16529.1, SDU25236.1, SDU26104.1, dsbB, SDU46436.1, SDU46451.1, msrB, SDU54588.1, SDU54597.1, dsbD-2, SDU54619.1, SDU54629.1, SDU63250.1, SDU69651.1, SDU69660.1, SDU69668.1, SDU69678.1, SDU69687.1, ccmE, SDU69708.1, ccmC, SDU69726.1, ccmA, SDU73932.1 -> Cytochrome complex assembly, and Oxidoreductase activity, acting on a sulfur group of donors
dsbD, msrA, SDU16529.1, SDU25236.1, SDU26104.1, dsbB, SDU46436.1, SDU46451.1, msrB, SDU54588.1, SDU54597.1, dsbD-2, SDU54619.1, SDU54629.1, SDU63250.1, SDU73932.1 -> Oxidoreductase activity, acting on a sulfur group of donors, and ArsC family
dsbD, msrA, SDU25236.1, SDU46451.1, msrB, SDU54588.1, SDU54597.1, dsbD-2, SDU54619.1, SDU54629.1, SDU63250.1 -> Mixed, incl. Oxidoreductase activity, acting on a sulfur group of donors, disulfide as acceptor, and Thioredoxin-like
dsbD, msrA, SDU25236.1, SDU46451.1, msrB, SDU63250.1 -> Oxidoreductase activity, acting on a sulfur group of donors, disulfide as acceptor, and Redoxin
SDU54588.1, SDU54597.1, dsbD-2, SDU54619.1, SDU54629.1 -> Mixed, incl. Thioredoxin-like, and Two-component sensor kinase N-terminal
SDU16529.1, SDU26104.1, dsbB, SDU46436.1, SDU73932.1 -> Disulfide bond formation protein DsbB, and ArsC family
SDU69651.1, SDU69660.1, SDU69668.1, SDU69678.1, SDU69687.1, ccmE, SDU69708.1, ccmC, SDU69726.1, ccmA -> Cytochrome complex assembly
ccmE, SDU69708.1, ccmC, SDU69726.1, ccmA -> Cytochrome c-type biogenesis
rpsR, rpsG, rpsC, rpsQ, rpsN, rpsM, rpsD, rpsA -> Small ribosomal subunit, and rRNA-binding
SDU10548.1, gshA, SDU15998.1, SDU25757.1, gshB, SDU34622.1, SDU37814.1, SDU44048.1, SDU46932.1, SDU50913.1, SDU56433.1, SDU57355.1, SDU60878.1, SDU60891.1, SDU61451.1, SDU61918.1, SDU63613.1, SDU66312.1, pepA, SDU74513.1, SDU74528.1, fur-2, SDU75815.1 -> Mixed, incl. Peroxidase, and Glutathione biosynthetic process
